Ubiquinone biosynthesis in Aestuariispira ectoiniformans SWCN16

Genome GCF_025136295.1 (Alphaproteobacteria); 7 of 9 orthologous groups present.

- UbiA, 4-hydroxybenzoate polyprenyltransferase (COG0382; EC 2.5.1.39): IF205_RS04320 (WP_259782065.1, 306 aa), IF205_RS11115 (WP_259779437.1, 478 aa)
  an all-trans-polyprenyl diphosphate + 4-hydroxybenzoate = a 4-hydroxy-3-(all-trans-polyprenyl)benzoate + diphosphate
- UbiD, 3-polyprenyl-4-hydroxybenzoate decarboxylase catalytic subunit (COG0043; EC 4.1.1.98): IF205_RS05135 (WP_259783240.1, 504 aa)
  a 4-hydroxy-3-(all-trans-polyprenyl)benzoate + H(+) = a 2-(all-trans-polyprenyl)phenol + CO2
- UbiX, 3-polyprenyl-4-hydroxybenzoate decarboxylase partner subunit (COG0163; EC 2.5.1.129): IF205_RS07685 (WP_259782705.1, 191 aa)
  dimethylallyl phosphate + FMNH2 = prenylated FMNH2 + phosphate
- UbiH, 2-polyprenyl-6-methoxyphenol hydroxylase (COG0654; EC 1.14.13.240): IF205_RS02815 (WP_259781775.1, 408 aa), IF205_RS04550 (WP_259782109.1, 408 aa), IF205_RS06070 (WP_259782397.1, 766 aa)
  a 2-(all-trans-polyprenyl)phenol + NADPH + O2 + H(+) = a 3-(all-trans-polyprenyl)benzene-1,2-diol + NADP(+) + H2O
- AarF, Probable protein kinase of UbiI (COG0661): IF205_RS01555 (WP_259781529.1, 522 aa)
- UbiG, 2-polyprenyl-6-hydroxyphenol methylase (COG2227; EC 2.1.1.222): IF205_RS10010 (WP_259783144.1, 272 aa), IF205_RS20010 (WP_259781124.1, 411 aa), IF205_RS20235 (WP_259781167.1, 259 aa)
  a 3-(all-trans-polyprenyl)benzene-1,2-diol + S-adenosyl-L-methionine = a 2-methoxy-6-(all-trans-polyprenyl)phenol + S-adenosyl-L-homocysteine + H(+)
- COQ7, Demethoxyubiquinone hydroxylase (COG2941; EC 1.14.99.60): IF205_RS03505 (WP_259781910.1, 188 aa)
  a 5-methoxy-2-methyl-3-(all-trans-polyprenyl)benzene-1,4-diol + AH2 + O2 = a 3-demethylubiquinol + A + H2O
Not found in this genome: UbiC (COG3161), COQ4 (COG5031)
